Pyrimidine degradation in Mucispirillum schaedleri ASF457

Genome GCF_000487995.2 (Deferribacterota); 4 of 7 orthologous groups present.

- PncA, Ureidoacrylate amidohydrolase (COG1335; EC 3.5.1.110): N508_RS03700 (WP_023275057.1, 269 aa)
  (1) (Z)-3-ureidoacrylate + H2O + H(+) = (Z)-3-aminoacrylate + NH4(+) + CO2. (2) (Z)-2-methylureidoacrylate + H2O + H(+) = (Z)-2-methylaminoacrylate + NH4(+) + CO2
- RidA, Enamine deaminase RidA (COG0251; EC 3.5.99.10): N508_RS07375 (WP_023275780.1, 124 aa)
  (1) 2-iminobutanoate + H2O = 2-oxobutanoate + NH4(+). (2) 2-iminopropanoate + H2O = pyruvate + NH4(+)
- NfnB, Malonic semialdehyde reductase (COG0778; EC 1.1.1.298): N508_RS00970 (WP_023276214.1, 272 aa), N508_RS09570 (WP_023276856.1, 176 aa)
  3-hydroxypropanoate + NADP(+) = 3-oxopropanoate + NADPH + H(+)
- YdfG, 3-hydroxy acid dehydrogenase (COG4221; 1.1.1.298;EC 1.1.1.381): N508_RS09270 (WP_023276798.1, 257 aa)
  3-hydroxypropanoate + NADP(+) = 3-oxopropanoate + NADPH + H(+); L-allo-threonine + NADP(+) = aminoacetone + CO2 + NADPH
Not found in this genome: SsuD (COG2141), RutF (COG1853), UraA (COG2233)
